Tricarboxylic acid cycle in Murinocardiopsis flavida

Class: Carbohydrate metabolism. Proteins placed by automatic annotation (unreviewed entries).

Sub-pathway: (S)-malate from fumarate
Step 1 of 1: fumarate hydratase (EC 4.2.1.2). Genes: fumC (CLV63_13243, A0A2P8CQZ5)
  (S)-malate = fumarate + H2O [RHEA:12460]

Sub-pathway: isocitrate from oxaloacetate
Step 1 of 2: citrate synthase (unknown stereospecificity) (EC 2.3.3.16); citrate (Si)-synthase (EC 2.3.3.1). Genes: CLV63_113152 (A0A2P8DFK7)
  oxaloacetate + acetyl-CoA + H2O = citrate + CoA + H(+) [RHEA:16845]
Step 2 of 2: aconitate hydratase (EC 4.2.1.3). Genes: CLV63_1396 (A0A2P8CGT3)
  citrate = D-threo-isocitrate [RHEA:10336]

Sub-pathway: succinyl-CoA from 2-oxoglutarate (dehydrogenase route)
Step 1 of 1: dihydrolipoyllysine-residue succinyltransferase (EC 2.3.1.61); oxoglutarate dehydrogenase (succinyl-transferring) (EC 1.2.4.2). Genes: CLV63_108168 (A0A2P8DJS8)
  N(6)-[(R)-dihydrolipoyl]-L-lysyl-[protein] + succinyl-CoA = N(6)-[(R)-S(8)-succinyldihydrolipoyl]-L-lysyl-[protein] + CoA [RHEA:15213]
  N(6)-[(R)-lipoyl]-L-lysyl-[protein] + 2-oxoglutarate + H(+) = N(6)-[(R)-S(8)-succinyldihydrolipoyl]-L-lysyl-[protein] + CO2 [RHEA:12188]

Sub-pathway: succinate from succinyl-CoA (ligase route)
Step 1 of 1: succinate--CoA ligase (ADP-forming) (EC 6.2.1.5); succinate--CoA ligase (GDP-forming) (EC 6.2.1.4). Genes: sucD (CLV63_1362, A0A2P8CML6), sucD (CLV63_1092, A0A2P8DIL7)
  succinate + ATP + CoA = succinyl-CoA + ADP + phosphate [RHEA:17661]
  GTP + succinate + CoA = succinyl-CoA + GDP + phosphate [RHEA:22120]

Not placed at a step:
Other members. Genes: CLV63_103415 (A0A2P8DR48), CLV63_102168 (A0A2P8DS54)
